Proline biosynthesis in Obesumbacterium proteus DSM 2777

Genome GCF_001586165.1 (Gammaproteobacteria); 3 of 4 orthologous groups present.

- ProB, Glutamate 5-kinase (COG0263; EC 2.7.2.11): DSM2777_RS08075 (WP_061553628.1, 367 aa)
- ProA, Gamma-glutamyl phosphate reductase (COG0014; EC 1.2.1.41): DSM2777_RS08080 (WP_061553629.1, 417 aa)
- ProC, Pyrroline-5-carboxylate reductase (COG0345; EC 1.5.1.2): DSM2777_RS04150 (WP_046458469.1, 269 aa)
Not found in this genome: OCDMu (COG2423)
